MapMan bin: Lipid metabolism > glycerolipid biosynthesis > diacylglycerol > phosphatidate phosphatase (LPP-beta)
Species: Ceratophyllum demersum
Database: MapMan bin assignment (PLAZA 5.0)
Identifier: 5.2.2.2
Parent bin: Lipid metabolism > glycerolipid biosynthesis > diacylglycerol

Genes assigned to this bin (1):
- CDE12G0540
